# Xylene degradation - Petrimonas sp. IBARAKI
KEGG pathway pet00622
Organism: Petrimonas sp. IBARAKI (Prokaryotes > Bacteria > Bacteroidota > Petrimonas)
The steps and any description are KEGG's general ones. This genome's genes are matched to them by orthology.
Only part of this genome's gene assignments is listed here.
Class: Metabolism > Xenobiotics biodegradation and metabolism

Reactions:
  4-Methylcatechol => 2-Hydroxy-5-methyl-cis,cis-muconic semialdehyde. 4-Methylcatechol + Oxygen <=> 2-Hydroxy-5-methyl-cis,cis-muconic semialdehyde (R05295, EC 1.13.11.2). Catalysed by catechol 2,3-dioxygenase: PEIBARAKI_4628.
  2,3-Dihydroxytoluene => 2-Hydroxy-6-keto-2,4-heptadienoate. 2,3-Dihydroxytoluene + Oxygen <=> 2-Hydroxy-6-keto-2,4-heptadienoate (R04089, EC 1.13.11.2). Catalysed by catechol 2,3-dioxygenase: PEIBARAKI_4628.
